Pathway: Neuroactive ligand signaling - Alosa sapidissima (American shad)
KEGG pathway asad04082
Organism: Alosa sapidissima (American shad) (Eukaryotes > Animals > Fishes > other Teleostei)
Projected from a reference pathway through KEGG orthologs, so not all of it need apply to this organism.
Class: Environmental Information Processing > Signaling molecules and interaction

## Interactions and regulation (reference wiring, genes placed by orthology)
  Key: -> activation, -| inhibition, => induced expression, =| repressed expression, --- binding, -+- dissociation, ..> indirect effect, -/- lost interaction, ... state change.
  L-Glutamate is linked to grm5b/grm5a, grm2a group (grm2a, grm2b, grm3, grm6a, grm7, grm8a, 121724496 [GRM8]), grin3a group (grin3a, grin3ba, grin3bb, grin1a, grin1b, grin2aa, grin2ab, grin2ca, grin2cb, grin2da, grin2db), gria1a group (gria1a, gria2b, gria2a, gria3b, gria3a, 121710088 [GRIA1]), grik1a group (grik1a, grik2, grik3, grik4, 121684347 [GRIK1], 121711841 [GRIK2], 121695288 [GRIK5]) and slc1a1 group (slc1a1, slc1a2a, slc1a9, slc1a2b, slc1a3b, slc1a3a, slc1a6, slc1a8a, slc1a7b, slc1a7a, slc1a8b, 121707438 [SLC1A1], 121679432 [SLC1A6]) (relation type not given)
  grm5b/grm5a -> 121679615 [GNAQ]; gnas/121705150 [GNAS]
  121679615 [GNAQ] -> plcb4a group (plcb4a, plcb2, 121692852 [PLCB], 121711792 [PLCB], 121711885 [PLCB])
  plcb4a group is linked to prkcab group (prkcab, prkcaa, prkcba, prkcg) via Diacylglycerol
  gnas/121705150 [GNAS] -> adcy2b group (adcy2b, adcy2a, adcy3a, adcy5, adcy6b, adcy6a, adcy7, adcy8, adcy9a, 121677507 [ADCY1], 121724947 [ADCY1], 121712349 [ADCY3], si:ch211-132f19.7, si:dkey-206f10.1)
  adcy2b group is linked to prkacba group (prkacba, prkacaa, prkacbb, prkacab) via 3',5'-Cyclic AMP
  grm2a group -> gnb5b group (gnb5b, gnb5a, gnai1, gnai2b, gnai3, gnaia, gnb1b, gnb2, gnb3a, gng3, gng5, gng7, gng10, gngt1, gngt2b, gng13b, gng13a, gng12b, gnb4a, gng8, 121706558 [GNAI], 121713482 [GNB1], 121685449 [GNG4], si:dkey-204f11.64, si:ch211-286b5.5, 121700393 [GNG12])
  gnb5b group -| adcy2a group (adcy2b, adcy2a, adcy3a, adcy5, adcy6b, adcy6a, adcy7, adcy8, adcy9a, gabrr2a, 121677507 [ADCY1], 121724947 [ADCY1], 121712349 [ADCY3], si:ch211-132f19.7, si:dkey-206f10.1, 121687839 [GABRR])
  Calcium cation/Sodium cation is linked to grin3a group (relation type not given)
  Sodium cation is linked to gria1a group (relation type not given)
  L-Adrenaline/L-Noradrenaline is linked to adra1d group (adra1d, adra1ba, adra1aa, 121694663 [ADRA1B]), adrb1/adrb2a/adrb2b, adra2a group (adra2a, adra2b, adra2da, adra2db, adra2c, 121680216 [ADRA2B], 121690421 [ADRA2C]) and slc6a2 (relation type not given)
  adra1d group -> gna11b/121679615 [GNAQ]
  gna11b/121679615 [GNAQ] -> plcb4a group
  adra2a group -> gnb5b group
  gnb5b group -| adcy2b group
  adrb1/adrb2a/adrb2b -> gnas/121705150 [GNAS]
  L-Adrenaline/L-Noradrenaline is linked to slc18a2/121715556 [SLC18A1_2] (relation type not given)
  Sodium cation/Calcium cation is linked to grik1a group (relation type not given)
  L-Glutamate is linked to slc17a6b group (slc17a6b, slc17a7b, slc17a7a, slc17a6a, slc17a8) (relation type not given)
  Histamine is linked to hrh1 and hrh2a/hrh2b (relation type not given)
  hrh2a/hrh2b -> gnas/121705150 [GNAS]
  hrh1 -> gna11b/121679615 [GNAQ]
  Histamine is linked to slc18a2/121715556 [SLC18A1_2] (relation type not given)
  4-Aminobutanoate is linked to gabbr1b/gabbr2/121720958 [GABBR], gabrr2a group (gabrr2a, gabra5, gabra4, gabra2a, gabra6a, gabra6b, gabra1, gabrb3, gabrb1, gabrb2a, gabrg1, gabrg2, gabrz, gabrb4, 121687839 [GABRR], 121681926 [GABRA], 121695939 [GABRA], 121698120 [GABRA], 121698119 [GABRB], 121709834 [GABRB], 121678330 [GABRG], 121698919 [GABRG]) and slc6a1l group (slc6a1l, slc6a1b, slc6a1a, slc6a11b, slc6a13, 121683963 [SLC6A12], 121707612 [SLC6A12], 121709814 [SLC6A12], 121696865 [SLC6A13], 121697014 [SLC6A13], 121697856 [SLC6A13], 121706592 [SLC6A13], 121706930 [SLC6A13]) (relation type not given)
  gabbr1b/gabbr2/121720958 [GABBR] -> gnb5b group
  Glycine is linked to glra1/glra3 and slc6a5/slc6a9 (relation type not given)
  Cl- is linked to glra1/glra3 (relation type not given)
  4-Aminobutanoate is linked to slc32a1/121705132 [SLC32A]/si:dkey-126h10.1 (relation type not given)
  ATP/ADP/UTP is linked to p2ry4/121683874 [P2RY2] (relation type not given)
  p2ry4/121683874 [P2RY2] -> gna11b/121679615 [GNAQ]
  Acetylcholine is linked to chrm1b group (chrm1b, chrm3a, chrm5a, chrm5b, 121699993 [CHRM3]), chrm2a/chrm2b/chrm4a and chrna3 group (chrna3, chrna4b, chrna7a, chrna11, chrna8, chrnb5a, chrnb2, chrnb4, chrna6, 121707085 [CHRNA4], 121694564 [CHRNB2], 121723824 [CHRNB4], 121694474 [CHRNA6]) (relation type not given)
  chrm2a/chrm2b/chrm4a -> gnb5b group
  chrm1b group -> gna11b/121679615 [GNAQ]
  Glycine is linked to slc32a1/121705132 [SLC32A]/si:dkey-126h10.1 (relation type not given)
  ADP/UDP-glucose is linked to 121684455 [P2RY12] (relation type not given)
  121684455 [P2RY12] -> gnb5b group
  ATP is linked to p2rx2 group (p2rx2, p2rx3a, p2rx3b, p2rx4a, p2rx4b, p2rx8, p2rx5) (relation type not given)
  ATP is linked to 121712766 [ADORA1]/121693130 [ADORA3] (relation type not given)
  121712766 [ADORA1]/121693130 [ADORA3] -> gnas/121705150 [GNAS]
  Adenosine is linked to adora2aa/adora2b/121680705 [ADORA2A] (relation type not given)
  adora2aa/adora2b/121680705 [ADORA2A] -> gnb5b group
  Sodium cation/Calcium cation is linked to p2rx2 group (relation type not given)
  ache is linked to chata/121700174 [CHAT] via Choline
  chata/121700174 [CHAT] is linked to slc18a3a/121700367 [SLC18A3] via Acetylcholine
  Sodium cation/Calcium cation is linked to chrna3 group (relation type not given)
  pomca -> mc3r/121687870 [MC4R]
  mc3r/121687870 [MC4R] -> gnas/121705150 [GNAS]
  ATP is linked to slc17a9b/slc17a9a (relation type not given)
  Dopamine is linked to drd1a/drd1b, drd2a group (drd2a, drd2b, drd2l, drd3, drd4b, drd4-rs, drd4a) and slc6a3 (relation type not given)
  drd1a/drd1b -> 121679615 [GNAQ]
  drd2a group -> gnb5b group
  gnb5b group -| adcy5
  gnal group (gnal, gnas, 121723629 [GNAL], 121705150 [GNAS]) -> adcy5
  adcy5 is linked to prkacba group via 3',5'-Cyclic AMP
  Dopamine is linked to slc18a2/121715556 [SLC18A1_2] (relation type not given)
  121682145 [AGRP] -| mc3r/121687870 [MC4R]
  pomca -> oprd1a group (oprd1a, oprd1b, oprk1, oprl1, oprm1, 121688175 [OPRK1], 121713446 [OPRL1])
  oprd1a group -> gnb5b group
  pdyn -> oprd1a group
  penkb/penka -> oprd1a group
  tac1 -> tacr1b/tacr1a
  tacr1b/tacr1a -> gna11b/121679615 [GNAQ]
  Serotonin is linked to htr2cl1/htr2ab/htr2b, htr6, htr1ab group (htr1ab, htr1aa, htr1d, htr1b, htr1fa, htr1fb, htr5ab, 121711617 [HTR1], 121711618 [HTR1]), htr3a group (htr3a, htr3b, 121678566 [HTR3], 121724869 [HTR3]) and slc6a4a/slc6a4b/121709125 [SLC6A4] (relation type not given)
  htr1ab group -> gnb5b group
  htr6 -> gnas/121705150 [GNAS]
  htr2cl1/htr2ab/htr2b -> gna11b/121679615 [GNAQ]
  tac1 -> tacr2
  tacr2 -> gna11b/121679615 [GNAQ]
  Sodium cation is linked to htr3a group (relation type not given)
  Serotonin is linked to slc18a2/121715556 [SLC18A1_2] (relation type not given)

## Genes
  chata (121685476): (RefSeq) choline O-acetyltransferase [K00623; EC 2.3.1.6]
  121700174: choline O-acetyltransferase-like [K00623; EC 2.3.1.6]
  ache (121690470): (RefSeq) acetylcholinesterase [K01049; EC 3.1.1.7]
  prkcab (121705021): (RefSeq) protein kinase C alpha type isoform X1 [K02677; EC 2.7.11.13]
  prkcaa (121718181): (RefSeq) protein kinase C, alpha, a isoform X1 [K02677; EC 2.7.11.13]
  chrm1b (121708769): muscarinic acetylcholine receptor M1 [K04129]
  chrm2a (121697657): muscarinic acetylcholine receptor M2 [K04130]
  chrm2b (121724158): muscarinic acetylcholine receptor M2 [K04130]
  chrm3a (121685581): muscarinic acetylcholine receptor M3 [K04131]
  121699993: muscarinic acetylcholine receptor M3 [K04131]
  chrm4a (121681776): muscarinic acetylcholine receptor M4 [K04132]
  chrm5a (121692787): muscarinic acetylcholine receptor M5 [K04133]
  chrm5b (121712325): muscarinic acetylcholine receptor M5 [K04133]
  adra1aa (121715034): adrenergic receptor alpha-1A [K04135]
  121694663: adrenergic receptor alpha-1B [K04136]
  adra1ba (121709951): adrenergic receptor alpha-1B [K04136]
  adra1d (121719720): adrenergic receptor alpha-1D [K04137]
  adra2a (121718751): adrenergic receptor alpha-2A [K04138]
  121680216: adrenergic receptor alpha-2B [K04139]
  adra2b (121716058): adrenergic receptor alpha-2B [K04139]
  adra2da (121681439): adrenergic receptor alpha-2C [K04140]
  121690421: adrenergic receptor alpha-2C [K04140]
  adra2db (121709084): adrenergic receptor alpha-2C [K04140]
  adra2c (121711311): adrenergic receptor alpha-2C [K04140]
  adrb1 (121700562): adrenergic receptor beta-1 [K04141]
  adrb2a (121681329): adrenergic receptor beta-2 [K04142]
  adrb2b (121710098): adrenergic receptor beta-2 [K04142]
  drd1a (121694740): dopamine receptor D1 [K04144]
  drd1b (121709980): dopamine receptor D1 [K04144]
  drd2a (121688227): dopamine receptor D2 [K04145]
  drd2b (121708587): dopamine receptor D2 [K04145]
  drd2l (121721339): dopamine receptor D2 [K04145]
  drd3 (121688970): dopamine receptor D3 [K04146]
  drd4b (121682382): dopamine receptor D4 [K04147]
  drd4-rs (121697714): dopamine receptor D4 [K04147]
  drd4a (121723707): dopamine receptor D4 [K04147]
  hrh1 (121706887): histamine receptor H1 [K04149]
  hrh2a (121694137): histamine receptor H2 [K04150]
  hrh2b (121709197): histamine receptor H2 [K04150]
  htr1ab (121680178): 5-hydroxytryptamine receptor 1 [K04153]
  htr1aa (121690355): 5-hydroxytryptamine receptor 1 [K04153]
  htr1d (121693070): 5-hydroxytryptamine receptor 1 [K04153]
  htr1b (121693216): 5-hydroxytryptamine receptor 1 [K04153]
  htr1fa (121695924): 5-hydroxytryptamine receptor 1 [K04153]
  htr1fb (121698190): 5-hydroxytryptamine receptor 1 [K04153]
  121711617: 5-hydroxytryptamine receptor 1 [K04153]
  121711618: 5-hydroxytryptamine receptor 1 [K04153]
  htr2cl1 (121689700): 5-hydroxytryptamine receptor 2 [K04157]
  htr2ab (121698540): 5-hydroxytryptamine receptor 2 [K04157]
  htr2b (121724914): 5-hydroxytryptamine receptor 2 [K04157]
  htr5ab (121688345): 5-hydroxytryptamine receptor 5 [K04161]
  htr6 (121713105): 5-hydroxytryptamine receptor 6 [K04162]
  mc3r (121713278): melanocortin 3 receptor [K04201]
  121687870: melanocortin 4 receptor [K04202]
  oprd1a (121696219): delta-type opioid receptor [K04213]
  oprd1b (121720669): delta-type opioid receptor [K04213]
  121688175: kappa-type opioid receptor [K04214]
  oprk1 (121705746): kappa-type opioid receptor [K04214]
  oprm1 (121685535): mu-type opioid receptor [K04215]
  121713446: nociceptin receptor [K04216]
  oprl1 (121714130): nociceptin receptor [K04216]
  tacr1b (121680744): tachykinin receptor 1 [K04222]
  tacr1a (121716069): tachykinin receptor 1 [K04222]
  tacr2 (121685911): tachykinin receptor 2 [K04223]
  121712766: adenosine receptor A1-like [K04265]
  121680705: adenosine receptor A2a [K04266]
  adora2aa (121714963): adenosine receptor A2a [K04266]
  adora2b (121708483): adenosine receptor A2b [K04267]
  121693130: adenosine receptor A3 [K04268]
  121683874: P2Y purinoceptor 2 [K04269]
  p2ry4 (121694934): P2Y purinoceptor 4 [K04271]
  121684455: P2Y purinoceptor 12 [K04298]
  prkacba (121677747): (RefSeq) protein kinase, cAMP-dependent, catalytic, beta a isoform X1 [K04345; EC 2.7.11.11]
  prkacaa (121706083): (RefSeq) protein kinase, cAMP-dependent, catalytic, alpha, genome duplicate a [K04345; EC 2.7.11.11]
  prkacbb (121711171): (RefSeq) protein kinase, cAMP-dependent, catalytic, beta b isoform X1 [K04345; EC 2.7.11.11]
  prkacab (121719535): (RefSeq) cAMP-dependent protein kinase catalytic subunit alpha [K04345; EC 2.7.11.11]
  121700393: guanine nucleotide-binding protein G(I)/G(S)/G(O) subunit gamma-12 [K04347]
  gng12b (121724928): guanine nucleotide-binding protein G(I)/G(S)/G(O) subunit gamma-12 [K04347]
  gnb1b (121707914): guanine nucleotide-binding protein G(I)/G(S)/G(T) subunit beta-1 [K04536]
  121713482: guanine nucleotide-binding protein G(I)/G(S)/G(T) subunit beta-1 [K04536]
  gnb2 (121709256): guanine nucleotide-binding protein G(I)/G(S)/G(T) subunit beta-2 [K04537]
  gnb4a (121695878): guanine nucleotide-binding protein subunit beta-4 [K04538]
  gnb5b (121682279): guanine nucleotide-binding protein subunit beta-5 [K04539]
  gnb5a (121724494): guanine nucleotide-binding protein subunit beta-5 [K04539]
  gng3 (121709357): guanine nucleotide-binding protein G(I)/G(S)/G(O) subunit gamma-3 [K04540]
  121685449: guanine nucleotide-binding protein G(I)/G(S)/G(O) subunit gamma-4 [K04541]
  gng5 (121679266): guanine nucleotide-binding protein G(I)/G(S)/G(O) subunit gamma-5 [K04542]
  si:dkey-204f11.64 (121705807): guanine nucleotide-binding protein G(I)/G(S)/G(O) subunit gamma-5 [K04542]
  si:ch211-286b5.5 (121719677): guanine nucleotide-binding protein G(I)/G(S)/G(O) subunit gamma-5 [K04542]
  gng7 (121718975): guanine nucleotide-binding protein G(I)/G(S)/G(O) subunit gamma-7 [K04543]
  gng8 (121706929): guanine nucleotide-binding protein G(I)/G(S)/G(O) subunit gamma-8 [K04544]
  gng10 (121680432): guanine nucleotide-binding protein G(I)/G(S)/G(O) subunit gamma-10 [K04545]
  gng13b (121706152): guanine nucleotide-binding protein G(I)/G(S)/G(O) subunit gamma-13 [K04547]
  gng13a (121719011): guanine nucleotide-binding protein G(I)/G(S)/G(O) subunit gamma-13 [K04547]
  gngt1 (121695248): guanine nucleotide-binding protein G(T) subunit gamma-T1 [K04548]
  gngt2b (121700212): guanine nucleotide-binding protein G(I)/G(S)/G(O) subunit gamma-T2 [K04549]
  grm5b (121683500): metabotropic glutamate receptor 5 [K04604]
  grm5a (121709919): metabotropic glutamate receptor 5 [K04604]
  grm2a (121706909): metabotropic glutamate receptor 2 [K04605]
  grm2b (121707682): metabotropic glutamate receptor 2 [K04605]
  grm3 (121723927): metabotropic glutamate receptor 3 [K04606]
  grm6a (121714109): metabotropic glutamate receptor 6 [K04608]
  grm7 (121707435): metabotropic glutamate receptor 7 [K04609]
  grm8a (121697382): metabotropic glutamate receptor 8 [K04610]
  121724496: metabotropic glutamate receptor 8 [K04610]
  gabbr1b (121695309): gamma-aminobutyric acid type B receptor [K04615]
  gabbr2 (121695641): gamma-aminobutyric acid type B receptor [K04615]
  121720958: gamma-aminobutyric acid type B receptor [K04615]
  gnai1 (121696957): guanine nucleotide-binding protein G(i) subunit alpha [K04630]
  121706558: guanine nucleotide-binding protein G(i) subunit alpha [K04630]
  gnai2b (121707812): guanine nucleotide-binding protein G(i) subunit alpha [K04630]
  gnai3 (121712867): guanine nucleotide-binding protein G(i) subunit alpha [K04630]
  gnaia (121724160): guanine nucleotide-binding protein G(i) subunit alpha [K04630]
  121705150: guanine nucleotide-binding protein G(s) subunit alpha [K04632]
  gnas (121706664): guanine nucleotide-binding protein G(s) subunit alpha [K04632]
  gnal (121688066): guanine nucleotide-binding protein G(olf) subunit alpha [K04633]
  121723629: guanine nucleotide-binding protein G(olf) subunit alpha [K04633]
  121679615: guanine nucleotide-binding protein G(q) subunit alpha [K04634]
  gna11b (121708911): guanine nucleotide-binding protein subunit alpha-11 [K04635]
  chrna3 (121694537): nicotinic acetylcholine receptor alpha-3 [K04805]
  121707085: nicotinic acetylcholine receptor alpha-4 [K04806]
  chrna4b (121714152): nicotinic acetylcholine receptor alpha-4 [K04806]
  121694474: nicotinic acetylcholine receptor alpha-6 [K04808]
  chrna6 (121724021): nicotinic acetylcholine receptor alpha-6 [K04808]
  chrna7a (121681755): nicotinic acetylcholine receptor alpha-7 [K04809]
  chrna11 (121696092): nicotinic acetylcholine receptor alpha-7 [K04809]
  chrna8 (121713821): nicotinic acetylcholine receptor alpha-7 [K04809]
  121694564: nicotinic acetylcholine receptor beta-2 [K04813]
  chrnb5a (121710193): nicotinic acetylcholine receptor beta-2 [K04813]
  chrnb2 (121719919): nicotinic acetylcholine receptor beta-2 [K04813]
  chrnb4 (121694538): nicotinic acetylcholine receptor beta-4 [K04815]
  121723824: nicotinic acetylcholine receptor beta-4 [K04815]
  121678566: 5-hydroxytryptamine receptor 3 [K04819]
  htr3a (121711799): 5-hydroxytryptamine receptor 3 [K04819]
  htr3b (121711944): 5-hydroxytryptamine receptor 3 [K04819]
  121724869: 5-hydroxytryptamine receptor 3 [K04819]
  slc6a1l (121696867): (RefSeq) sodium- and chloride-dependent GABA transporter 1 [K05034]
  slc6a1b (121706886): (RefSeq) sodium- and chloride-dependent GABA transporter 1b [K05034]
  slc6a1a (121713175): (RefSeq) sodium- and chloride-dependent GABA transporter 1a [K05034]
  slc6a2 (121681936): (RefSeq) sodium-dependent noradrenaline transporter [K05035]
  slc6a3 (121721123): (RefSeq) sodium-dependent dopamine transporter [K05036]
  slc6a4a (121683790): (RefSeq) solute carrier family 6 member 4a [K05037]
  121709125: sodium-dependent serotonin transporter-like [K05037]
  slc6a4b (121715940): (RefSeq) solute carrier family 6 member 4b [K05037]
  slc6a5 (121682194): (RefSeq) sodium- and chloride-dependent glycine transporter 2 isoform X1 [K05038]
  slc6a9 (121720136): (RefSeq) sodium- and chloride-dependent glycine transporter 1 isoform X1 [K05038]
  slc6a11b (121706885): (RefSeq) sodium- and chloride-dependent GABA transporter 3 [K05044]
  121683963: sodium- and chloride-dependent GABA transporter 2-like [K05045]
  121707612: sodium- and chloride-dependent GABA transporter 2-like [K05045]
  121709814: sodium- and chloride-dependent GABA transporter 2-like [K05045]
  121696865: sodium- and chloride-dependent betaine transporter-like isoform X1 [K05046]
  121697014: sodium- and chloride-dependent GABA transporter 2-like [K05046]
  121697856: sodium- and chloride-dependent GABA transporter 2-like [K05046]
  121706592: sodium- and chloride-dependent GABA transporter 2-like isoform X1 [K05046]
  121706930: sodium- and chloride-dependent GABA transporter 2-like [K05046]
  slc6a13 (121723526): (RefSeq) sodium- and chloride-dependent GABA transporter 2 [K05046]
  gabra5 (121678171): gamma-aminobutyric acid receptor subunit alpha [K05175]
  gabra4 (121681925): gamma-aminobutyric acid receptor subunit alpha [K05175]
  121681926: gamma-aminobutyric acid receptor subunit alpha [K05175]
  gabra2a (121693449): gamma-aminobutyric acid receptor subunit alpha [K05175]
  gabra6a (121694109): gamma-aminobutyric acid receptor subunit alpha [K05175]
  121695939: gamma-aminobutyric acid receptor subunit alpha [K05175]
  121698120: gamma-aminobutyric acid receptor subunit alpha [K05175]
  gabra6b (121709614): gamma-aminobutyric acid receptor subunit alpha [K05175]
  gabra1 (121709625): gamma-aminobutyric acid receptor subunit alpha [K05175]
  gabrb3 (121678170): gamma-aminobutyric acid receptor subunit beta [K05181]
  gabrb1 (121692557): gamma-aminobutyric acid receptor subunit beta [K05181]
  gabrb2a (121694103): gamma-aminobutyric acid receptor subunit beta [K05181]
  121698119: gamma-aminobutyric acid receptor subunit beta [K05181]
  121709834: gamma-aminobutyric acid receptor subunit beta [K05181]
  121678330: gamma-aminobutyric acid receptor subunit gamma [K05186]
  gabrg1 (121693685): gamma-aminobutyric acid receptor subunit gamma [K05186]
  121698919: gamma-aminobutyric acid receptor subunit gamma [K05186]
  gabrg2 (121709542): gamma-aminobutyric acid receptor subunit gamma [K05186]
  gabrz (121700158): gamma-aminobutyric acid receptor subunit pi [K05189]
  121687839: gamma-aminobutyric acid receptor subunit rho-3 [K05190]
  gabrr2a (121693705): gamma-aminobutyric acid receptor subunit rho-2a isoform X1 [K05190]
  gabrb4 (121695938): gamma-aminobutyric acid receptor subunit theta [K05192]
  glra1 (121694608): glycine receptor alpha-1 [K05193]
  glra3 (121724487): glycine receptor alpha-3 [K05195]
  gria1a (121681551): glutamate receptor 1 [K05197]
  121710088: glutamate receptor 1 [K05197]
  gria2b (121682001): glutamate receptor 2 [K05198]
  gria2a (121716501): glutamate receptor 2 [K05198]
  gria3b (121693837): glutamate receptor 3 [K05199]
  gria3a (121710044): glutamate receptor 3 [K05199]
  121684347: glutamate receptor, ionotropic kainate 1 [K05201]
  grik1a (121708824): glutamate receptor, ionotropic kainate 1 [K05201]
  121711841: glutamate receptor, ionotropic kainate 2 [K05202]
  grik2 (121720803): glutamate receptor, ionotropic kainate 2 [K05202]
  grik3 (121720766): glutamate receptor, ionotropic kainate 3 [K05203]
  grik4 (121688236): glutamate receptor, ionotropic kainate 4 [K05204]
  121695288: glutamate receptor, ionotropic kainate 5 [K05205]
  grin1a (121680289): glutamate receptor ionotropic, NMDA 1 [K05208]
  grin1b (121715140): glutamate receptor ionotropic, NMDA 1 [K05208]
  grin2aa (121706119): glutamate receptor ionotropic, NMDA 2A [K05209]
  grin2ab (121718801): glutamate receptor ionotropic, NMDA 2A [K05209]
  grin2ca (121700533): glutamate receptor ionotropic, NMDA 2C [K05211]
  grin2cb (121706153): glutamate receptor ionotropic, NMDA 2C [K05211]
  grin2da (121696298): glutamate receptor ionotropic, NMDA 2D [K05212]
  grin2db (121720886): glutamate receptor ionotropic, NMDA 2D [K05212]
  grin3a (121680546): glutamate receptor ionotropic, NMDA 3A [K05213]
  grin3ba (121713473): glutamate receptor ionotropic, NMDA 3B [K05214]
  grin3bb (121724890): glutamate receptor ionotropic, NMDA 3B [K05214]
  p2rx2 (121714845): P2X purinoceptor 2 [K05216]
  p2rx3a (121694305): P2X purinoceptor 3 [K05217]
  p2rx3b (121718130): P2X purinoceptor 3 [K05217]
  p2rx4a (121698251): P2X purinoceptor 4 [K05218]
  p2rx4b (121714964): P2X purinoceptor 4 [K05218]
  p2rx8 (121683689): P2X purinoceptor 5 [K05219]
  p2rx5 (121708482): P2X purinoceptor 5 [K05219]
  pomca (121693662): proopiomelanocortin [K05228]
  121682145: agouti related protein [K05231]
  tac1 (121695698): tachykinin 1 [K05239]
  tac3a (121714196): tachykinin 3 [K05240]
  slc1a1 (121689813): (RefSeq) excitatory amino acid transporter 3 [K05612]
  121707438: excitatory amino acid transporter 3-like [K05612]
  slc1a2a (121681496): (RefSeq) excitatory amino acid transporter 2a [K05613]
  slc1a9 (121705536): (RefSeq) solute carrier family 1 member 9 [K05613]
  slc1a2b (121724354): (RefSeq) excitatory amino acid transporter 2b isoform X1 [K05613]
  slc1a3b (121698824): (RefSeq) solute carrier family 1 member 3b [K05614]
  slc1a3a (121715826): (RefSeq) solute carrier family 1 member 3a isoform X1 [K05614]
  slc1a6 (121677821): (RefSeq) excitatory amino acid transporter 4 isoform X1 [K05617]
  121679432: excitatory amino acid transporter 1-like [K05617]
  slc1a8a (121677571): (RefSeq) excitatory amino acid transporter 5 [K05618]
  slc1a7b (121677941): (RefSeq) solute carrier family 1 member 7b [K05618]
  slc1a7a (121678457): (RefSeq) solute carrier family 1 member 7a isoform X1 [K05618]
  slc1a8b (121707739): (RefSeq) solute carrier family 1 member 8b [K05618]
  plcb4a (121692851): 1-phosphatidylinositol 4,5-bisphosphate phosphodiesterase beta-4 [K05858; EC 3.1.4.11]
  121692852: 1-phosphatidylinositol 4,5-bisphosphate phosphodiesterase beta-1 isoform X1 [K05858; EC 3.1.4.11]
  plcb2 (121693135): (RefSeq) 1-phosphatidylinositol 4,5-bisphosphate phosphodiesterase beta-2 [K05858; EC 3.1.4.11]
  121711792: 1-phosphatidylinositol 4,5-bisphosphate phosphodiesterase beta-1-like isoform X1 [K05858; EC 3.1.4.11]
  121711885: 1-phosphatidylinositol 4,5-bisphosphate phosphodiesterase beta-4-like isoform X1 [K05858; EC 3.1.4.11]
  gnb3a (121720100): guanine nucleotide-binding protein G(I)/G(S)/G(T) subunit beta-3a [K07825]
  121677507: adenylate cyclase type 1-like isoform X1 [K08041; EC 4.6.1.1]
  121724947: adenylate cyclase type 1-like isoform X1 [K08041; EC 4.6.1.1]
  adcy2b (121695193): (RefSeq) adenylate cyclase type 2b isoform X1 [K08042; EC 4.6.1.1]
  adcy2a (121721190): (RefSeq) LOW QUALITY PROTEIN: adenylate cyclase type 2 [K08042; EC 4.6.1.1]
  121712349: adenylate cyclase type 3-like [K08043; EC 4.6.1.1]
  adcy3a (121720633): (RefSeq) adenylate cyclase type 3 [K08043; EC 4.6.1.1]
  adcy5 (121704064): (RefSeq) LOW QUALITY PROTEIN: adenylate cyclase type 5 [K08045; EC 4.6.1.1]
  adcy6b (121713594): (RefSeq) adenylate cyclase type 6 [K08046; EC 4.6.1.1]
  adcy6a (121713660): (RefSeq) adenylate cyclase type 6 [K08046; EC 4.6.1.1]
  adcy7 (121681415): (RefSeq) adenylate cyclase type 7 isoform X1 [K08047; EC 4.6.1.1]
  adcy8 (121692625): (RefSeq) adenylate cyclase type 8 isoform X1 [K08048; EC 4.6.1.1]
  si:ch211-132f19.7 (121692897): (RefSeq) adenylate cyclase type 8 [K08048; EC 4.6.1.1]
  si:dkey-206f10.1 (121711496): (RefSeq) adenylate cyclase type 8 [K08048; EC 4.6.1.1]
  adcy9a (121719857): (RefSeq) adenylate cyclase type 9 [K08049; EC 4.6.1.1]
  slc18a2 (121685871): (RefSeq) synaptic vesicular amine transporter [K08155]
  121715556: chromaffin granule amine transporter [K08155]
  slc17a6b (121694201): (RefSeq) vesicular glutamate transporter 2.1 [K12302]
  slc17a7b (121700438): (RefSeq) vesicular glutamate transporter 1 [K12302]
  slc17a7a (121705917): (RefSeq) solute carrier family 17 member 7a [K12302]
  slc17a6a (121723369): (RefSeq) vesicular glutamate transporter 2.2 [K12302]
  slc17a8 (121724592): (RefSeq) vesicular glutamate transporter 3 [K12302]
  slc17a9b (121713014): (RefSeq) solute carrier family 17 member 9b [K12303]
  slc17a9a (121713693): (RefSeq) solute carrier family 17 member 9 [K12303]
  121679534: high affinity choline transporter 1-like [K14387]
  121698222: high affinity choline transporter 1-like isoform X1 [K14387]
  121698402: high affinity choline transporter 1 [K14387]
  slc5a7a (121698436): (RefSeq) high affinity choline transporter 1 [K14387]
  slc18a3a (121685482): (RefSeq) probable vesicular acetylcholine transporter-A [K14636]
  121700367: probable vesicular acetylcholine transporter-A [K14636]
  121705132: vesicular inhibitory amino acid transporter-like [K15015]
  slc32a1 (121707858): (RefSeq) vesicular inhibitory amino acid transporter [K15015]
  si:dkey-126h10.1 (121711997): (RefSeq) vesicular inhibitory amino acid transporter [K15015]
  pdyn (121713137): (RefSeq) proenkephalin-B [K15840]
  penkb (121688341): (RefSeq) proenkephalin b isoform X1 [K18832]
  penka (121716611): (RefSeq) proenkephalin a [K18832]
  prkcba (121718863): (RefSeq) protein kinase C, beta a isoform X1 [K19662; EC 2.7.11.13]
  prkcg (121720004): (RefSeq) protein kinase C alpha type [K19663; EC 2.7.11.13]
